Receptor: DDR1
Organism: Bos taurus

Ligands in cell-cell communication lists:
1. C1QA (Complement C1q subcomponent subunit A): listed by ConnectomeDB2025; inferred from the human pair; PMID 29559654
2. COL1A1 (Collagen alpha-1(I) chain): listed by ConnectomeDB2025; inferred from the human pair; PMID 16440311, 9659899, 9659900
3. COL1A2 (Collagen alpha-2(I) chain): listed by ConnectomeDB2025; inferred from the human pair; PMID 16440311, 9659899, 9659900
4. COL2A1 (Collagen alpha-1(II) chain): listed by ConnectomeDB2025; inferred from the human pair; PMID 9659900
5. COL3A1 (Collagen alpha-1(III) chain): listed by ConnectomeDB2025; inferred from the human pair; PMID 9659900
6. COL4A1 (Collagen alpha-1(IV) chain): listed by ConnectomeDB2025; inferred from the human pair; PMID 9659900
7. COL4A2 (Collagen alpha-2(IV) chain (Fragment)): listed by ConnectomeDB2025; inferred from the human pair; PMID 9659900
8. COL4A3 (Collagen alpha-3(IV) chain (Fragment)): listed by ConnectomeDB2025; inferred from the human pair; PMID 9659900
9. COL4A4 (Collagen alpha-4(IV) chain (Fragment)): listed by ConnectomeDB2025; inferred from the human pair; PMID 9659900
10. COL4A5: listed by ConnectomeDB2025; inferred from the human pair; PMID 9659900
11. COL4A6: listed by ConnectomeDB2025; inferred from the human pair; PMID 9659900
12. COL5A1: listed by ConnectomeDB2025; inferred from the human pair; PMID 9659900
13. COL5A2: listed by ConnectomeDB2025; inferred from the human pair; PMID 9659900
14. COL5A3: listed by ConnectomeDB2025; inferred from the human pair; PMID 9659900